Ribosome - Denitratisoma sp. DHT3
KEGG pathway deni03010
Organism: Denitratisoma sp. DHT3 (Prokaryotes > Bacteria > Betaproteobacteria > Denitratisoma)
Projected from a reference pathway through KEGG orthologs, so not all of it need apply to this organism.
Only part of this genome's gene assignments is listed here.
Class: Genetic Information Processing > Translation

Genes
- rplK (B9N43_15790): large subunit ribosomal protein L11 [K02867]
- B9N43_15895: 50S ribosomal protein L14 [K02874]
- B9N43_15940: 50S ribosomal protein L15 [K02876]
- rplU (B9N43_10725): large subunit ribosomal protein L21 [K02888]
- B9N43_15870: 50S ribosomal protein L22 [K02890]
- B9N43_15855: 50S ribosomal protein L23 [K02892]
- B9N43_07670: 50S ribosomal protein L31 [K02909]
- rpmG (B9N43_00025): large subunit ribosomal protein L33 [K02913]
- rpmG (B9N43_16755): large subunit ribosomal protein L33 [K02913]
- rpmH (B9N43_12275): large subunit ribosomal protein L34 [K02914]
- B9N43_15820: 30S ribosomal protein S12 [K02950]
- B9N43_16495: 30S ribosomal protein S16 [K02959]
- rpsR (B9N43_10710): small subunit ribosomal protein S18 [K02963]
- rpsB (B9N43_04135): small subunit ribosomal protein S2 [K02967]
- B9N43_10720: 30S ribosomal protein S6 [K02990]
- rpsH (B9N43_15915): small subunit ribosomal protein S8 [K02994]
